7-cyano-7-deazaguanine biosynthesis in Anoxybacillus ayderensis

Class: Purine metabolism. Proteins placed by automatic annotation (unreviewed entries).

Member: 6-carboxytetrahydropterin synthase (EC 4.1.2.50). Genes: JV16_02589 (A0A0D0HJ54)
  7,8-dihydroneopterin 3'-triphosphate + H2O = 6-carboxy-5,6,7,8-tetrahydropterin + triphosphate + acetaldehyde + 2 H(+) [RHEA:27966]
Member: 7-carboxy-7-deazaguanine synthase (EC 4.3.99.3). Genes: queE (JV16_02590, A0A0D0G4L1)
  6-carboxy-5,6,7,8-tetrahydropterin + H(+) = 7-carboxy-7-carbaguanine + NH4(+) [RHEA:27974]
Member: 7-cyano-7-deazaguanine synthase (EC 6.3.4.20). Genes: queC (JV16_02588, A0A0D0HQY0)
  7-carboxy-7-carbaguanine + NH4(+) + 2 ATP = 7-cyano-7-carbaguanine + 2 AMP + 2 diphosphate + 2 H(+) [RHEA:27982]
